LPS core biosynthesis in Caballeronia zhejiangensis

Class: Bacterial outer membrane biogenesis. Proteins placed by automatic annotation (unreviewed entries).

Member: lipid IVA 3-deoxy-D-manno-octulosonic acid transferase (EC 2.4.99.12). Genes: BG60_10410 (A0A656QL55)
  lipid IVA (E. coli) + CMP-3-deoxy-beta-D-manno-octulosonate = alpha-Kdo-(2->6)-lipid IVA (E. coli) + CMP + H(+) [RHEA:28066]
